One subsystem of AGORA2 Coprococcus comes ERR1022354, a genome-scale metabolic model of Coprococcus comes ERR1022354, version 2.01: 4 reactions and 4 genes.

1. Dimethylallyltranstransferase, EC 2.5.1.1
   Dimethylallyl diphosphate + Isopentenyl diphosphate => Geranyl diphosphate + Diphosphate  (cytosol)
   Genes: unknown gene and ERR1022354.contigs.RAST.CDS.2411 and unknown genes

2. Geranyltranstransferase, EC 2.5.1.10
   Geranyl diphosphate + Isopentenyl diphosphate => Farnesyl diphosphate + Diphosphate  (cytosol)
   Genes: unknown genes and ERR1022354.contigs.RAST.CDS.2411 and unknown gene

3. Farnesyltranstransferase, EC 2.5.1.29
   Farnesyl diphosphate + Isopentenyl diphosphate => 2-trans,6-trans,10-trans-geranylgeranyl diphosphate(3-) + Diphosphate  (cytosol)
   Genes: ERR1022354.contigs.RAST.CDS.1043 or ERR1022354.contigs.RAST.CDS.3110

4. Farnesyltranstransferase (Trans, Trans, Cis-Geranylgeranyl Diphosphate-Generating), EC 2.5.1.-
   Farnesyl diphosphate + Isopentenyl diphosphate => Diphosphate + trans,trans,cis-Geranylgeranyl diphosphate  (cytosol)
   Genes: ERR1022354.contigs.RAST.CDS.2326

Subsystem: Cholesterol metabolism